Protoporphyrin-IX biosynthesis in Achromobacter aloeverae

Class: Porphyrin-containing compound metabolism. Proteins placed by automatic annotation (unreviewed entries).

Sub-pathway: 5-aminolevulinate from L-glutamyl-tRNA(Glu)
Step 1 of 2: glutamyl-tRNA reductase (EC 1.2.1.70). Genes: hemA (C7R54_19130, A0A4Q1HHM7)
  (S)-4-amino-5-oxopentanoate + tRNA(Glu) + NADP(+) = L-glutamyl-tRNA(Glu) + NADPH + H(+) [RHEA:12344]
Step 2 of 2: glutamate-1-semialdehyde 2,1-aminomutase (EC 5.4.3.8). Genes: hemL (C7R54_24760, A0A4Q1HEH7)
  (S)-4-amino-5-oxopentanoate = 5-aminolevulinate [RHEA:14265]

Sub-pathway: coproporphyrinogen-III from 5-aminolevulinate
Step 1 of 4: porphobilinogen synthase (EC 4.2.1.24). Genes: C7R54_17400 (A0A4Q1HHA0)
  2 5-aminolevulinate = porphobilinogen + 2 H2O + H(+) [RHEA:24064]
Step 2 of 4: hydroxymethylbilane synthase (EC 2.5.1.61). Genes: C7R54_04390 (A0A4Q1HRE6)
  4 porphobilinogen + H2O = hydroxymethylbilane + 4 NH4(+) [RHEA:13185]
Step 4 of 4: uroporphyrinogen decarboxylase (EC 4.1.1.37). Genes: hemE (C7R54_25340, A0A4Q1HG19)
  uroporphyrinogen III + 4 H(+) = coproporphyrinogen III + 4 CO2 [RHEA:19865]

Sub-pathway: protoporphyrinogen-IX from coproporphyrinogen-III (O2 route)
Step 1 of 1: coproporphyrinogen oxidase (EC 1.3.3.3). Genes: hemF (C7R54_12340, A0A4Q1HJX0), hemF (C7R54_06930, A0A4Q1HKK4)
  coproporphyrinogen III + O2 + 2 H(+) = protoporphyrinogen IX + 2 CO2 + 2 H2O [RHEA:18257]

Sub-pathway: protoporphyrin-IX from protoporphyrinogen-IX
Step 1 of 1. Genes: C7R54_05090 (A0A4Q1HS78)
  protoporphyrinogen IX + 3 A = protoporphyrin IX + 3 AH2 [RHEA:62000]
